L-proline degradation into L-glutamate in Candidatus Wolbachia massiliensis

Class: Amino-acid degradation. Proteins placed by automatic annotation (unreviewed entries).

Sub-pathway: L-glutamate from L-proline
Step 2 of 2: L-glutamate gamma-semialdehyde dehydrogenase (EC 1.2.1.88); proline dehydrogenase (EC 1.5.5.2). Genes: putA (ID128_03130, A0A7L7YKR6)
  L-glutamate 5-semialdehyde + NAD(+) + H2O = L-glutamate + NADH + 2 H(+) [RHEA:30235]
  L-proline + a quinone = (S)-1-pyrroline-5-carboxylate + a quinol + H(+) [RHEA:23784]
